Organism: Aspergillus awamori. Proteins placed by automatic annotation (unreviewed entries).

Sub-pathway: 5-amino-1-(5-phospho-D-ribosyl)imidazole from N(2)-formyl-N(1)-(5-phospho-D-ribosyl)glycinamide
Step 1 of 2: phosphoribosylformylglycinamidine synthase (EC 6.3.5.3). Genes: AAWM_01116 (A0A401KG53)
  N(2)-formyl-N(1)-(5-phospho-beta-D-ribosyl)glycinamide + L-glutamine + ATP + H2O = 2-formamido-N(1)-(5-O-phospho-beta-D-ribosyl)acetamidine + L-glutamate + ADP + phosphate + H(+) [RHEA:17129]
Step 2 of 2: phosphoribosylformylglycinamidine cyclo-ligase (EC 6.3.3.1); phosphoribosylamine--glycine ligase (EC 6.3.4.13). Genes: AAWM_10884 (A0A401L916)
  2-formamido-N(1)-(5-O-phospho-beta-D-ribosyl)acetamidine + ATP = 5-amino-1-(5-phospho-beta-D-ribosyl)imidazole + ADP + phosphate + H(+) [RHEA:23032]
  5-phospho-beta-D-ribosylamine + glycine + ATP = N(1)-(5-phospho-beta-D-ribosyl)glycinamide + ADP + phosphate + H(+) [RHEA:17453]

Sub-pathway: 5-amino-1-(5-phospho-D-ribosyl)imidazole-4-carboxylate from 5-amino-1-(5-phospho-D-ribosyl)imidazole (carboxylase route)
Step 1 of 1: phosphoribosylaminoimidazole carboxylase (EC 4.1.1.21). Genes: AAWM_09372 (A0A401L4U3)
  5-amino-1-(5-phospho-D-ribosyl)imidazole-4-carboxylate + H(+) = 5-amino-1-(5-phospho-beta-D-ribosyl)imidazole + CO2 [RHEA:10792]

Sub-pathway: 5-amino-1-(5-phospho-D-ribosyl)imidazole-4-carboxamide from 5-amino-1-(5-phospho-D-ribosyl)imidazole-4-carboxylate
Step 2 of 2: adenylosuccinate lyase (EC 4.3.2.2). Genes: AAWM_01552 (A0A401KHB6)
  N(6)-(1,2-dicarboxyethyl)-AMP = fumarate + AMP [RHEA:16853]
  (2S)-2-[5-amino-1-(5-phospho-beta-D-ribosyl)imidazole-4-carboxamido]succinate = 5-amino-1-(5-phospho-beta-D-ribosyl)imidazole-4-carboxamide + fumarate [RHEA:23920]

Sub-pathway: IMP from 5-formamido-1-(5-phospho-D-ribosyl)imidazole-4-carboxamide
Step 1 of 1: IMP cyclohydrolase (EC 3.5.4.10); phosphoribosylaminoimidazolecarboxamide formyltransferase (EC 2.1.2.3). Genes: AAWM_06766 (A0A401KX88)
  IMP + H2O = 5-formamido-1-(5-phospho-D-ribosyl)imidazole-4-carboxamide [RHEA:18445]
  (6R)-10-formyltetrahydrofolate + 5-amino-1-(5-phospho-beta-D-ribosyl)imidazole-4-carboxamide = 5-formamido-1-(5-phospho-D-ribosyl)imidazole-4-carboxamide + (6S)-5,6,7,8-tetrahydrofolate [RHEA:22192]

Sub-pathway: N(1)-(5-phospho-D-ribosyl)glycinamide from 5-phospho-alpha-D-ribose 1-diphosphate
Step 1 of 2: amidophosphoribosyltransferase (EC 2.4.2.14). Genes: AAWM_10787 (A0A401L8S6)
  5-phospho-beta-D-ribosylamine + L-glutamate + diphosphate = 5-phospho-alpha-D-ribose 1-diphosphate + L-glutamine + H2O [RHEA:14905]

Not placed at a step:
Other members. Genes: AAWM_03797 (A0A401KNS5)

Pathway: IMP biosynthesis via de novo pathway (purine metabolism) in Aspergillus awamori.
